Other glycan degradation - Ruminococcus champanellensis
KEGG pathway rch00511
Organism: Ruminococcus champanellensis (Prokaryotes > Bacteria > Clostridia > Ruminococcus)
Projected from a reference pathway through KEGG orthologs, so not all of it need apply to this organism.
Only part of this genome's gene assignments is listed here.
Class: Metabolism > Glycan biosynthesis and metabolism

Genes:
  RUM_22260: alpha-L-fucosidase 2 [K15923; EC 3.2.1.51]
